AMP biosynthesis via de novo pathway in Neisseria animaloris

Class: Purine metabolism. Proteins placed by automatic annotation (unreviewed entries).

Sub-pathway: AMP from IMP
Step 1 of 2: adenylosuccinate synthase (EC 6.3.4.4). Genes: purA (NCTC12227_00954, A0A3S5A3L3)
  IMP + L-aspartate + GTP = N(6)-(1,2-dicarboxyethyl)-AMP + GDP + phosphate + 2 H(+) [RHEA:15753]
Step 2 of 2: adenylosuccinate lyase (EC 4.3.2.2). Genes: purB (NCTC12227_01947, A0A3S5BWC7)
  N(6)-(1,2-dicarboxyethyl)-AMP = fumarate + AMP [RHEA:16853]
  (2S)-2-[5-amino-1-(5-phospho-beta-D-ribosyl)imidazole-4-carboxamido]succinate = 5-amino-1-(5-phospho-beta-D-ribosyl)imidazole-4-carboxamide + fumarate [RHEA:23920]
